# Protein modification > phosphorylation > TKL protein kinase superfamily > RLCK-IX receptor-like protein kinase families

Organism: Cardamine hirsuta
Source: MapMan bin assignment (PLAZA 5.0)

Protein modification > phosphorylation > TKL protein kinase superfamily > RLCK-IX receptor-like protein kinase families > receptor-like protein kinase (RLCK-IXa) (1):
- CARHR147720

Protein modification > phosphorylation > TKL protein kinase superfamily > RLCK-IX receptor-like protein kinase families > receptor-like protein kinase (RLCK-IXb) (21):
- CARHR017220
- CARHR018140
- CARHR065680
- CARHR072550
- CARHR095790
- CARHR103930
- CARHR109860
- CARHR117680
- CARHR141190
- CARHR157890
- CARHR187430
- CARHR192520
- CARHR201130
- CARHR217400
- CARHR232550
- CARHR239120
- CARHR256760
- CARHR270790
- CARHR275320
- CARHR275330
- CARHR279480

Identifier: 18.4.1.39
Parent bin: Protein modification > phosphorylation > TKL protein kinase superfamily
Child terms with annotated genes: Protein modification > phosphorylation > TKL protein kinase superfamily > RLCK-IX receptor-like protein kinase families > receptor-like protein kinase (RLCK-IXa) (1); Protein modification > phosphorylation > TKL protein kinase superfamily > RLCK-IX receptor-like protein kinase families > receptor-like protein kinase (RLCK-IXb) (21)
